AGORA2 Lachnospiraceae nov ERR1022402: Terpenoid backbone biosynthesis
Organism: Lachnospiraceae nov ERR1022402
14 reactions and 12 genes.
Reactions are grouped by the subsystem they have in other AGORA2 strains.

1. 1-deoxy-D-xylulose 5-phosphate synthase (DXPS), EC 4.1.3.37
   Glyceraldehyde 3-phosphate + H+ + Pyruvate → CO2 + 1-deoxy-D-xylulose 5-phosphate  (cytoplasm)
   Genes: ERR1022402.contigs.RAST.CDS.2013

2. 1-deoxy-D-xylulose reductoisomerase, reversible (DXPRIr), EC 1.1.1.267
   1-deoxy-D-xylulose 5-phosphate + H+ + NADPH ⇌ 2-C-methyl-D-erythritol 4-phosphate + NADP+  (cytoplasm)
   Genes: ERR1022402.contigs.RAST.CDS.2511

3. 2-C-methyl-D-erythritol 4-phosphate cytidylyltransferase (MEPCT), EC 2.7.7.60
   2-C-methyl-D-erythritol 4-phosphate + CTP + H+ → 4-(cytidine 5-diphospho)-2-C-methyl-D-erythritol + Diphosphate  (cytoplasm)
   Genes: ERR1022402.contigs.RAST.CDS.199 or ERR1022402.contigs.RAST.CDS.1378

4. 4-(cytidine 5-diphospho)-2-C-methyl-D-erythritol kinase (CDPMEK), EC 2.7.1.148
   4-(cytidine 5-diphospho)-2-C-methyl-D-erythritol + ATP → 2-phospho-4-(cytidine 5-diphospho)-2-C-methyl-D-erythritol + ADP + H+  (cytoplasm)
   Genes: ERR1022402.contigs.RAST.CDS.825

5. 2-C-methyl-D-erythritol 2,4-cyclodiphosphate synthase (MECDPS), EC 4.6.1.12
   2-phospho-4-(cytidine 5-diphospho)-2-C-methyl-D-erythritol → 2-C-methyl-D-erythritol 2,4-cyclodiphosphate + CMP  (cytoplasm)
   Genes: ERR1022402.contigs.RAST.CDS.296

6. 2C-methyl-D-erythritol 2,4 cyclodiphosphate dehydratase (MECDPDH2), EC 1.17.7.1
   2-C-methyl-D-erythritol 2,4-cyclodiphosphate + NADH → 1-hydroxy-2-methyl-2-(E)-butenyl 4-diphosphate + H2O + NAD+  (cytoplasm)
   Genes: ERR1022402.contigs.RAST.CDS.2513

7. 1-hydroxy-2-methyl-2-(E)-butenyl 4-diphosphate reductase (dmpp) (DMPPS), EC 1.17.1.2
   1-hydroxy-2-methyl-2-(E)-butenyl 4-diphosphate + H+ + NADH → Dimethylallyl diphosphate + H2O + NAD+  (cytoplasm)
   Genes: ERR1022402.contigs.RAST.CDS.2546 or ERR1022402.contigs.RAST.CDS.2545

8. 4-hydroxy-3-methylbut-2-enyl diphosphate reductase (NADP), reversible (DMPPS2r), EC 1.17.1.2
   1-hydroxy-2-methyl-2-(E)-butenyl 4-diphosphate + H+ + NADPH ⇌ Dimethylallyl diphosphate + H2O + NADP+  (cytoplasm)
   Genes: ERR1022402.contigs.RAST.CDS.2545 or ERR1022402.contigs.RAST.CDS.2546

9. 1-hydroxy-2-methyl-2-(E)-butenyl 4-diphosphate reductase (ipdp) (IPDPS), EC 1.17.1.2
   1-hydroxy-2-methyl-2-(E)-butenyl 4-diphosphate + H+ + NADH → H2O + Isopentenyl diphosphate + NAD+  (cytoplasm)
   Genes: ERR1022402.contigs.RAST.CDS.2546 or ERR1022402.contigs.RAST.CDS.2545

10. geranylgeranyltranstransferase (GGTT), EC 2.5.1.81
   2-trans,6-trans,10-trans-geranylgeranyl diphosphate(3-) + Isopentenyl diphosphate → all-trans-Pentaprenyl diphosphate + Diphosphate  (cytoplasm)
   Genes: ERR1022402.contigs.RAST.CDS.2583 or ERR1022402.contigs.RAST.CDS.2582 or ERR1022402.contigs.RAST.CDS.37

11. trans-pentaprenyltranstransferase (PPTT), EC 2.5.1.90
   Isopentenyl diphosphate + all-trans-Pentaprenyl diphosphate → all-trans-Hexaprenyl diphosphate + Diphosphate  (cytoplasm)
   Genes: ERR1022402.contigs.RAST.CDS.37 or ERR1022402.contigs.RAST.CDS.2583 or ERR1022402.contigs.RAST.CDS.2582

12. trans-hexaprenyltranstransferase (HEXTT), EC 2.5.1.30
   all-trans-Hexaprenyl diphosphate + Isopentenyl diphosphate → all-trans-Heptaprenyl diphosphate + Diphosphate  (cytoplasm)
   Genes: (ERR1022402.contigs.RAST.CDS.37 or ERR1022402.contigs.RAST.CDS.2583 or ERR1022402.contigs.RAST.CDS.2582) and unknown gene

13. all-trans-Heptaprenyltransferase (HETT), EC 2.5.1.90
   all-trans-Heptaprenyl diphosphate + Isopentenyl diphosphate → all-trans-Octaprenyl diphosphate + Diphosphate  (cytoplasm)

14. isopentenyl-diphosphateNAD(P)+ oxidoreductase (IPDPS2), EC 1.17.1.2
   1-hydroxy-2-methyl-2-(E)-butenyl 4-diphosphate + H+ + NADPH → H2O + Isopentenyl diphosphate + NADP+  (cytoplasm)
   Genes: ERR1022402.contigs.RAST.CDS.2546 or ERR1022402.contigs.RAST.CDS.2545

Genes: ERR1022402.contigs.RAST.CDS.825, ERR1022402.contigs.RAST.CDS.2546, ERR1022402.contigs.RAST.CDS.2545, ERR1022402.contigs.RAST.CDS.2511, ERR1022402.contigs.RAST.CDS.2013, ERR1022402.contigs.RAST.CDS.2583, ERR1022402.contigs.RAST.CDS.2582, ERR1022402.contigs.RAST.CDS.37, ERR1022402.contigs.RAST.CDS.2513, ERR1022402.contigs.RAST.CDS.296, ERR1022402.contigs.RAST.CDS.199, ERR1022402.contigs.RAST.CDS.1378